A KEGG organism pathway
Organism: Natronosalvus halobius (Prokaryotes > Archaea > Methanobacteriota > Natronosalvus)
The steps and any description are KEGG's general ones. This genome's genes are matched to them by orthology.

## Reactions
  UDP-alpha-D-galactose <=> UDP-glucose. UDP-glucose <=> UDP-alpha-D-galactose (R00291, EC 5.1.3.2). Catalysed by UDP-glucose 4-epimerase: NGM15_16450, NGM15_15530.
  D-Galactonate => 2-Dehydro-3-deoxy-D-galactonate. D-Galactonate <=> 2-Dehydro-3-deoxy-D-galactonate + H2O (R03033, EC 4.2.1.140). Catalysed by gluconate/galactonate dehydratase: NGM15_05270.
  alpha-D-Glucose <=> alpha-D-Glucose 6-phosphate. ATP + alpha-D-Glucose <=> ADP + alpha-D-Glucose 6-phosphate (R01786, EC 2.7.1.2). Catalysed by glucokinase: NGM15_01500, NGM15_15140.
  D-Glucose 1-phosphate <=> alpha-D-Glucose 6-phosphate (R00959, EC 5.4.2.2). Catalysed by phosphomannomutase / phosphoglucomutase: glmM (NGM15_13615), glmM (NGM15_15720).

Name of this pathway: Galactose metabolism - Natronosalvus halobius
KEGG pathway halv00052
Class: Metabolism > Carbohydrate metabolism
